A KEGG organism pathway
Organism: Vibrio natriegens (Prokaryotes > Bacteria > other Gammaproteobacteria > Vibrio)
Projected from a reference pathway through KEGG orthologs, so not all of it need apply to this organism.
Only part of this genome's gene assignments is listed here.

Reactions:
- di-trans,poly-cis-Undecaprenyl diphosphate => di-trans,poly-cis-Undecaprenyl phosphate. di-trans,poly-cis-Undecaprenyl diphosphate + H2O <=> di-trans,poly-cis-Undecaprenyl phosphate + Orthophosphate (R05627, EC 3.6.1.27). Catalysed by undecaprenyl-diphosphatase: PN96_11420; undecaprenyl-diphosphatase: PN96_11585.
- UDP-N-acetyl-D-glucosamine + di-trans,poly-cis-Undecaprenyl phosphate => N-Acetyl-alpha-D-glucosaminyl-diphospho-ditrans,octacis-undecaprenol. UDP-N-acetyl-D-glucosamine + di-trans,poly-cis-Undecaprenyl phosphate <=> N-Acetyl-alpha-D-glucosaminyl-diphospho-ditrans,octacis-undecaprenol + UMP (R12859, EC 2.7.8.33). Catalysed by UDP-GlcNAc:undecaprenyl-phosphate/decaprenyl-phosphate GlcNAc-1-phosphate transferase: PN96_12330.
- UDP-N-acetyl-alpha-D-glucosamine => UDP-2-acetamido-4-dehydro-2,6-dideoxyglucose. UDP-N-acetyl-alpha-D-glucosamine <=> UDP-2-acetamido-4-dehydro-2,6-dideoxyglucose + H2O (R10266, EC 4.2.1.135). Catalysed by UDP-N-acetylglucosamine 4,6-dehydratase: PN96_12100.

This pathway is Teichoic acid biosynthesis - Vibrio natriegens.
KEGG pathway vna00552
Class: Metabolism > Glycan biosynthesis and metabolism
